L-valine degradation in Acinetobacter baumannii

Class: Amino-acid degradation. Proteins placed by automatic annotation (unreviewed entries).

Member: 3-hydroxyisobutyrate dehydrogenase (EC 1.1.1.31). Genes: mmsB (ABUW_3782, A0A0D5YM82)
  3-hydroxy-2-methylpropanoate + NAD(+) = 2-methyl-3-oxopropanoate + NADH + H(+) [RHEA:17681]
